Fatty Acid Metabolism in Neisseria animaloris DSM 21642
Subsystem of EMBL GEMs Neisseria animaloris DSM 21642, a genome-scale metabolic model of Neisseria animaloris DSM 21642. It holds 5 reactions.
The model file names no subsystems; reactions are grouped by the subsystem or pathway that their identifiers have in BiGG, VMH, KEGG or MetaCyc, so a group may be only a fragment of its pathway.

- H+ + NADPH + O2 + Palmitoyl-CoA (n-C16:0CoA) → 2 H2O + Hexadecenoyl-CoA (n-C16:1CoA) + NADP+ in the cytosol. Palmitoyl CoA desaturase  n C160CoA   n C161CoA (EC 1.14.19.1), no gene assigned.
- H+ + NADPH + O2 + Stearoyl-CoA (n-C18:0CoA) → 2 H2O + NADP+ + Octadecenoyl-CoA (n-C18:1CoA) in the cytosol. Stearoyl CoA desaturase  n C180CoA   n C181CoA (EC 1.14.19.1), no gene assigned.
- ATP + 9 CoA + 7 FAD + 8 H2O + 8 NAD+ + Octadecenoate (n-C18:1) → 9 Acetyl-CoA + AMP + 7 FADH2 + 8 H+ + 8 NADH + Diphosphate in the cytosol. FAO10, no gene assigned.
- ATP + 9 CoA + 8 FAD + 8 H2O + 8 NAD+ + Octadecanoate (n-C18:0) → 9 Acetyl-CoA + AMP + 8 FADH2 + 8 H+ + 8 NADH + Diphosphate in the cytosol. Fatty acid oxidation (octadecanoate), no gene assigned.
- H2O + Phosphatidyl 1D myo inositol → 1,2-Diacyl-sn-glycerol (dihexadecanoyl, n-C16:0) + H+ + 1D-myo-Inositol 1-phosphate in the cytosol. PLCD, no gene assigned.